MapMan bin: RNA biosynthesis > RNA polymerase II-dependent transcription > transcription co-activation > TAF module shared with SAGA/TFIId complexes > component TAF12
Species: Carpinus fangiana
Database: MapMan bin assignment (PLAZA 5.0)
Identifier: 15.3.4.1.5
Parent bin: RNA biosynthesis > RNA polymerase II-dependent transcription > transcription co-activation > TAF module shared with SAGA/TFIId complexes

Genes assigned to this bin (2):
- Cfa003537
- Cfa016584
